Glycine and Serine Metabolism in Streptomyces vitaminophilus DSM 41686
Subsystem of EMBL GEMs Streptomyces vitaminophilus DSM 41686, a genome-scale metabolic model of Streptomyces vitaminophilus DSM 41686. It holds 9 reactions and 14 genes.
The model file names no subsystems; reactions are grouped by the subsystem or pathway that their identifiers have in BiGG, VMH, KEGG or MetaCyc, so a group may be only a fragment of its pathway.

reaction | equation | compartment | EC | gene rule | PMID
DSERDHr: D-serine dehydrogenase | NADP+ + D-Serine ⇌ 2-Aminomalonate semialdehyde + H+ + NADPH | cytosol | - | WP_018383600.1 | -
LSERDHr: L-serine dehydrogenase | NADP+ + L-Serine ⇌ 2-Aminomalonate semialdehyde + H+ + NADPH | cytosol | 1.1.1.276 | WP_018383600.1 | -
GLYCK2: Glycerate kinase | ATP + (R)-Glycerate → D-Glycerate 2-phosphate + ADP + H+ | cytosol | 2.7.1.31 | WP_018383296.1 | -
PGCD: Phosphoglycerate dehydrogenase | 3-Phospho-D-glycerate + NAD+ → 3-Phosphohydroxypyruvate + H+ + NADH | cytosol | 1.1.1.95 | WP_018383494.1 or WP_018386887.1 or WP_026220110.1 | -
PSERT: Phosphoserine transaminase | 3-Phosphohydroxypyruvate + L-Glutamate → 2-Oxoglutarate + O-Phospho-L-serine | cytosol | 2.6.1.52 | WP_018384570.1 | -
PSP_L: Phosphoserine phosphatase (L-serine) | H2O + O-Phospho-L-serine → Phosphate + L-Serine | cytosol | 3.1.3.3 | WP_026220131.1 or WP_040911847.1 | -
GHMT2r: Glycine hydroxymethyltransferase, reversible | L-Serine + 5,6,7,8-Tetrahydrofolate ⇌ Glycine + H2O + 5,10-Methylenetetrahydrofolate | cytosol | 2.1.2.1 | WP_018382444.1 or WP_018383461.1 or WP_018386572.1 | -
GLYAT: Glycine C-acetyltransferase | Acetyl-CoA + Glycine ⇌ L-2-Amino-3-oxobutanoate + CoA | cytosol | 2.3.1.37 | - | -
SERD_L: L-serine deaminase | L-Serine → Ammonium + Pyruvate | cytosol | 4.3.1.19 | WP_018381894.1 or WP_018386574.1 or WP_026220104.1 | -

Genes: WP_018383600.1, WP_018382444.1, WP_018383461.1, WP_018386572.1, WP_018383296.1, WP_018383494.1, WP_018386887.1, WP_026220110.1, WP_018384570.1, WP_026220131.1, WP_040911847.1, WP_018381894.1, WP_018386574.1, WP_026220104.1